Organism: Heterocephalus glaber
Source: Rat Genome Database Pathway Ontology annotations
Evidence codes: ISO sequence orthology

Genes annotated directly: ISO from SMPDB (21):
Aldoa Bpgm Eno1 Fbp1 G6pc1 Galm Gapdh Gpi Hk2 Mdh2 Mpc1 Pank1 Pc Pck1 Pgam1 Pgam2 Pgm1 Slc25a11 Slc2a2 Slc37a4 Tpi1

Pathway: phosphoenolpyruvate carboxykinase deficiency pathway
A condition resulting from alterations in the gluconeogenesis pathway due to defects in the cytosolic PCK1 gene.
Identifier: PW:0002617
Synonyms: PCK1 deficiency pathway; PCK deficiency pathway; PEPCK deficiency pathway
Parent terms: is a liver disease pathway; is a inborn error of carbohydrate metabolism pathway
